Organism: Salinisphaera shabanensis E1L3A. Proteins placed by automatic annotation (unreviewed entries).

Sub-pathway: L-tryptophan from chorismate
Step 1 of 5: anthranilate synthase (EC 4.1.3.27). Genes: trpE (SSPSH_001845, U2E628)
  chorismate + L-glutamine = anthranilate + pyruvate + L-glutamate + H(+) [RHEA:21732]
Step 2 of 5: anthranilate phosphoribosyltransferase (EC 2.4.2.18). Genes: trpD (SSPSH_001843, U2FTB1)
  N-(5-phospho-beta-D-ribosyl)anthranilate + diphosphate = 5-phospho-alpha-D-ribose 1-diphosphate + anthranilate [RHEA:11768]
Step 3 of 5: phosphoribosylanthranilate isomerase (EC 5.3.1.24). Genes: trpF (SSPSH_002161, U2FXB4)
  N-(5-phospho-beta-D-ribosyl)anthranilate = 1-(2-carboxyphenylamino)-1-deoxy-D-ribulose 5-phosphate [RHEA:21540]
Step 4 of 5: indole-3-glycerol-phosphate synthase (EC 4.1.1.48). Genes: trpC (SSPSH_001842, U2FYK0)
  1-(2-carboxyphenylamino)-1-deoxy-D-ribulose 5-phosphate + H(+) = (1S,2R)-1-C-(indol-3-yl)glycerol 3-phosphate + CO2 + H2O [RHEA:23476]
Step 5 of 5: tryptophan synthase (EC 4.2.1.20). Genes: trpA (SSPSH_002159, U2E4U8), trpB (SSPSH_002160, U2EKT4)
  (1S,2R)-1-C-(indol-3-yl)glycerol 3-phosphate + L-serine = D-glyceraldehyde 3-phosphate + L-tryptophan + H2O [RHEA:10532]

Pathway: L-tryptophan biosynthesis (amino-acid biosynthesis) in Salinisphaera shabanensis E1L3A.
